Organism: Malus domestica
Source: MapMan bin assignment (PLAZA 5.0)

Genes assigned to this bin (5):
MD11G1002100, MD14G1002000, MD12G1002700, MD03G1002100, MD12G1176800

MapMan bin: RNA biosynthesis > RNA polymerase II-dependent transcription > transcription co-activation > TFIId complex > TATA-box-binding component
Identifier: 15.3.4.2.1
Parent bin: RNA biosynthesis > RNA polymerase II-dependent transcription > transcription co-activation > TFIId complex
